Dimethylallyl diphosphate biosynthesis in Sphingomonas psychrotolerans

Class: Isoprenoid biosynthesis. Proteins placed by automatic annotation (unreviewed entries).

Sub-pathway: dimethylallyl diphosphate from (2E)-4-hydroxy-3-methylbutenyl diphosphate
Step 1 of 1: 4-hydroxy-3-methylbut-2-enyl diphosphate reductase (EC 1.17.7.4). Genes: ispH (CVN68_09585, A0A2K8MEB6)
  dimethylallyl diphosphate + 2 oxidized [2Fe-2S]-[ferredoxin] + H2O = (2E)-4-hydroxy-3-methylbut-2-enyl diphosphate + 2 reduced [2Fe-2S]-[ferredoxin] + 2 H(+) [RHEA:24825]
  isopentenyl diphosphate + 2 oxidized [2Fe-2S]-[ferredoxin] + H2O = (2E)-4-hydroxy-3-methylbut-2-enyl diphosphate + 2 reduced [2Fe-2S]-[ferredoxin] + 2 H(+) [RHEA:24488]
